One subsystem of EMBL GEMs Prolixibacter bellariivorans ATCC BAA 1284, a genome-scale metabolic model of Prolixibacter bellariivorans ATCC BAA 1284: 3 reactions and 3 genes.
The model file names no subsystems; reactions are grouped by the subsystem or pathway that their identifiers have in BiGG, VMH, KEGG or MetaCyc, so a group may be only a fragment of its pathway.

- ATP + Deoxycytidine => ADP + DCMP + H+ in the cytosol. Deoxycytidine kinase (EC 2.7.1.145, 2.7.1.213, 2.7.1.74), encoded by WP_025865097.1.
- ATP + Deoxyinosine => ADP + DIMP in the cytosol. Deoxyinosine kinase, encoded by WP_025863227.1.
- ATP + 2-(Formamido)-N1-(5-phospho-D-ribosyl)acetamidine => ADP + 5-amino-1-(5-phospho-D-ribosyl)imidazole + H+ + Phosphate in the cytosol. Phosphoribosylaminoimidazole synthetase (EC 6.3.3.1), encoded by WP_025863216.1.

Subsystem: Nucleotides and nucleic acids